Pathway: Degradation of flavonoids - Serinicoccus hydrothermalis
KEGG pathway serj00946
Organism: Serinicoccus hydrothermalis (Prokaryotes > Bacteria > Actinomycetota > Serinicoccus)
Genes are placed on KEGG's reference pathway by orthology. The organism may not use every step.
Class: Metabolism > Biosynthesis of other secondary metabolites

Reactions:
* Daidzin => Daidzein. Daidzin + H2O <=> Daidzein + beta-D-Glucose (R13051, EC 3.2.1.21). Catalysed by beta-glucosidase: SGUI_1765; beta-glucosidase: SGUI_0775.
* Genistin => Genistein. Genistin + H2O <=> Genistein + beta-D-Glucose (R13052, EC 3.2.1.21). Catalysed by beta-glucosidase: SGUI_1765; beta-glucosidase: SGUI_0775.
* Isoquercitrin => Quercetin. Isoquercitrin + H2O <=> Quercetin + beta-D-Glucose (R13065, EC 3.2.1.21). Catalysed by beta-glucosidase: SGUI_1765; beta-glucosidase: SGUI_0775.
* Naringenin 7-O-beta-D-glucoside => Naringenin. Naringenin 7-O-beta-D-glucoside + H2O <=> Naringenin + beta-D-Glucose (R13081, EC 3.2.1.21). Catalysed by beta-glucosidase: SGUI_1765; beta-glucosidase: SGUI_0775.
